Coenzyme metabolism > iron-sulfur cluster assembly machinery > mitochondrial ISC system > export machinery > transport protein (ATM)
Lonicera japonica, MapMan bin assignment (PLAZA 5.0)

Identifier: 7.11.2.3.1
Parent bin: Coenzyme metabolism > iron-sulfur cluster assembly machinery > mitochondrial ISC system > export machinery

Genes assigned to this bin (1):
- Lj2A1105G55
